One subsystem of EMBL GEMs Nocardiopsis salina YIM 90010, a genome-scale metabolic model of Nocardiopsis salina YIM 90010: 7 reactions and 1 gene.
The model file names no subsystems; reactions are grouped by the subsystem or pathway that their identifiers have in BiGG, VMH, KEGG or MetaCyc, so a group may be only a fragment of its pathway.

reaction | equation | compartment | EC | gene rule | PMID
FMN dependent monooxygenase  ethanesulfonate | O2 + Ethanesulfonate + Flavin mononucleotide reduced => Acetaldehyde + FMN + H+ + H2O + Sulfite | cytosol | - | WP_017612380.1 | -
FmnRD dependent monooxygenase  methanesulfonate | Methanesulfonate + O2 + Flavin mononucleotide reduced => Formaldehyde + FMN + H+ + H2O + Sulfite | cytosol | - | WP_017612380.1 | -
FMN dependent monooxygenase  butanesulfonate | O2 + Butanesulfonate + Flavin mononucleotide reduced => Butanal + FMN + H+ + H2O + Sulfite | cytosol | - | WP_017612380.1 | -
FMN dependent monooxygenase  hexanesulfonate | O2 + Flavin mononucleotide reduced + Hexanesulfonate => FMN + H+ + H2O + Sulfite + Hexanal | cytosol | - | WP_017612380.1 | -
FMN dependent monooxygenase  taurine | O2 + Taurine + Flavin mononucleotide reduced => FMN + H+ + H2O + Sulfite + Aminoacetaldehyde | cytosol | - | WP_017612380.1 | -
FMN dependent monooxygenase  sulfoacetate | O2 + Flavin mononucleotide reduced + Sulfoacetate => FMN + Glyoxylate + H+ + H2O + Sulfite | cytosol | - | WP_017612380.1 | -
FMN dependent monooxygenase  isethionate | O2 + Flavin mononucleotide reduced + Isethionate => FMN + Glycolaldehyde + H+ + H2O + Sulfite | cytosol | - | WP_017612380.1 | -

Subsystem: Phosphate and sulfur